L-histidine degradation into L-glutamate in Streptomyces globosus

Class: Amino-acid degradation. Proteins placed by automatic annotation (unreviewed entries).

Sub-pathway: N-formimidoyl-L-glutamate from L-histidine
Step 1 of 3: histidine ammonia-lyase (EC 4.3.1.3). Genes: hutH (C0216_03860, A0A344TVM0)
  L-histidine = trans-urocanate + NH4(+) [RHEA:21232]
Step 2 of 3: urocanate hydratase (EC 4.2.1.49). Genes: hutU (C0216_27250, A0A344U6X6)
  4-imidazolone-5-propanoate = trans-urocanate + H2O [RHEA:13101]
Step 3 of 3: imidazolonepropionase (EC 3.5.2.7). Genes: hutI (C0216_27235, A0A344U6X5)
  4-imidazolone-5-propanoate + H2O = N-formimidoyl-L-glutamate [RHEA:23660]
